Siroheme biosynthesis in Parvularcula dongshanensis

Class: Porphyrin-containing compound metabolism. Proteins placed by automatic annotation (unreviewed entries).

Sub-pathway: sirohydrochlorin from precorrin-2
Step 1 of 1: precorrin-2 dehydrogenase (EC 1.3.1.76). Genes: GGQ59_000620 (A0A840I233)
  precorrin-2 + NAD(+) = sirohydrochlorin + NADH + 2 H(+) [RHEA:15613]
